Pyridoxine 5'-phosphate biosynthesis in Cairina moschata

Class: Cofactor biosynthesis. Proteins placed by automatic annotation (unreviewed entries).

Sub-pathway: pyridoxine 5'-phosphate from D-erythrose 4-phosphate
Step 3 of 5: phosphoserine transaminase (EC 2.6.1.52). Genes: ENSCMMG00000016279.1 (A0A8C3CXU5)
  O-phospho-L-serine + 2-oxoglutarate = 3-phosphooxypyruvate + L-glutamate [RHEA:14329]
